Organism: Lotus japonicus
Source: MapMan bin assignment (MapMan store resource 543)

Genes assigned to this bin (1):
- lotjagi5g1v0082800

MapMan bin: Protein biosynthesis > ribosome biogenesis > large ribosomal subunit (LSU) > LSU processome > pre-60S ribosomal subunit nuclear export > export factor (Bud20)
Identifier: 17.1.2.2.2.3
Parent bin: Protein biosynthesis > ribosome biogenesis > large ribosomal subunit (LSU) > LSU processome > pre-60S ribosomal subunit nuclear export
